Pathway: Bacterial chemotaxis - Methylophaga nitratireducenticrescens
KEGG pathway mej02030
Organism: Methylophaga nitratireducenticrescens (Prokaryotes > Bacteria > other Gammaproteobacteria > Methylophaga)
Derived from the reference map by orthology, which does not show that the pathway is active here.
Class: Cellular Processes > Cell motility

Interactions and regulation (reference wiring, genes placed by orthology)
Q7A_2364 [cheA]/Q7A_2948 [cheA] activates Q7A_323 [cheY]/Q7A_2365 [cheY]/Q7A_2946 [cheY], Q7A_2949 [cheB] and Q7A_2578 [cheV]/Q7A_820 [cheV] by phosphorylation.
Q7A_2949 [cheB] activates and inhibits Q7A_2003 [mcp] group (Q7A_2003 [mcp], Q7A_1735 [mcp], Q7A_1757 [mcp], Q7A_2359 [mcp], Q7A_2699 [mcp], Q7A_2791 [mcp], Q7A_3002 [mcp]) and Q7A_2583 [aer] by demethylation.
Q7A_2583 [aer] activates the complex of Q7A_2953 [cheW]/Q7A_2954 [cheW] + Q7A_2364 [cheA]/Q7A_2948 [cheA].
Q7A_2003 [mcp] group activates the complex of Q7A_2953 [cheW]/Q7A_2954 [cheW] + Q7A_2364 [cheA]/Q7A_2948 [cheA].
Q7A_323 [cheY]/Q7A_2365 [cheY]/Q7A_2946 [cheY] acts indirectly on the complex of fliN + Q7A_2935 [fliM] + Q7A_2370 [fliG].
The complex of fliN + Q7A_2935 [fliM] + Q7A_2370 [fliG] acts indirectly on the complex of motC/Q7A_2203 [motA] + Q7A_420 [motB]/Q7A_2202 [motB]/Q7A_2951 [motB].
Q7A_2424 [cheR] activates and inhibits Q7A_2003 [mcp] group and Q7A_2583 [aer] by methylation.
Q7A_2947 [cheZ] inhibits Q7A_323 [cheY]/Q7A_2365 [cheY]/Q7A_2946 [cheY] by dephosphorylation.
fliN inhibits Q7A_323 [cheY]/Q7A_2365 [cheY]/Q7A_2946 [cheY] by dephosphorylation.

Genes
Q7A_2003: methyl-accepting chemotaxis protein [K03406]
Q7A_1735: methyl-accepting chemotaxis protein [K03406]
Q7A_1757: hypothetical protein [K03406]
Q7A_2359: chemotaxis protein [K03406]
Q7A_2699: methyl-accepting chemotaxis protein [K03406]
Q7A_2791: methyl-accepting chemotaxis protein [K03406]
Q7A_3002: methyl-accepting chemotaxis protein [K03406]
Q7A_2583: chemotaxis protein [K03776]
Q7A_2364: hypothetical protein [K03407; EC 2.7.13.3]
Q7A_2948: chemotaxis protein CheA [K03407; EC 2.7.13.3]
Q7A_2953: hypothetical protein [K03408]
Q7A_2954: chemotaxis protein CheW [K03408]
Q7A_323: response regulator [K03413]
Q7A_2365: response regulator [K03413]
Q7A_2946: chemotaxis protein CheY [K03413]
Q7A_2947: chemotaxis protein CheZ [K03414]
Q7A_2949: chemotaxis response regulator protein-glutamate methylesterase [K03412; EC 3.1.1.61, 3.5.1.44]
Q7A_2578: chemotaxis protein CheV [K03415]
Q7A_820: chemotaxis protein CheV [K03415]
Q7A_2424: chemotaxis protein [K00575; EC 2.1.1.80]
Q7A_2370: flagellar motor switch protein FliG [K02410]
Q7A_2935: flagellar motor switch protein FliM [K02416]
fliN (Q7A_2936): flagellar motor switch protein FliN [K02417]
Q7A_2203: flagellar motor protein PomA [K02556]
motC (Q7A_2950): flagellar motor protein [K02556]
Q7A_420: flagellar motor protein MotB [K02557]
Q7A_2202: flagellar motor protein MotB [K02557]
Q7A_2951: flagellar motor protein MotD [K02557]
